Organism: Actinoplanes missouriensis 431. Proteins placed by automatic annotation (unreviewed entries).

Sub-pathway: L-cysteine from L-homocysteine and L-serine
Step 1 of 2: cystathionine beta-synthase (EC 4.2.1.22). Genes: AMIS_7790 (I0GZ12)
  L-homocysteine + L-serine = L,L-cystathionine + H2O [RHEA:10112]

Pathway: L-cysteine biosynthesis (amino-acid biosynthesis) in Actinoplanes missouriensis 431.
